Cell wall organisation > hemicellulose > xyloglucan > modification and degradation > alpha-L-fucosidase (FXG)
Cucumis sativus, MapMan bin assignment (MapMan store resource 536)

Identifier: 21.2.1.2.7
Parent bin: Cell wall organisation > hemicellulose > xyloglucan > modification and degradation

Genes assigned to this bin (1):
- csav3_5g031000
